1585976.5 (emmamglass/ProbioticsAndWomensHealth): D-Glutamine and D-glutamate metabolism
Organism: Bergeyella cardium
4 reactions and 5 genes.
The model file names no subsystems; reactions are grouped by the subsystem or pathway that their identifiers have in BiGG, VMH, KEGG or MetaCyc, so a group may be only a fragment of its pathway.
Gene identifiers with a prefix, such as bcad:DBX24_03210, appear to be sequence matches in KEGG and can belong to other species.

- L-Alanine + UDP-MurNAc + ATP → UDP-N-acetylmuramoyl-L-alanine + ADP + Phosphate + H+ in the cytosol. UDP-N-acetylmuramate:L-alanine ligase (ADP-forming) (EC 6.3.2.8), encoded by bcad:DBX24_03210 or bcad:DBX24_03600.
- UDP-N-acetylmuramoyl-L-alanine + ATP + D-Glutamate → UDP-N-acetylmuramoyl-L-alanyl-D-glutamate + ADP + Phosphate + H+ in the cytosol. UDP-N-acetylmuramoyl-L-alanine:D-glutamate ligase(ADP-forming) (EC 6.3.2.9), encoded by bcad:DBX24_03225.
- L-Glutamate ⇌ D-Glutamate in the cytosol. Glutamate Racemase (EC 5.1.1.3), encoded by bcad:DBX24_00855.
- D-Glutamine + H2O → NH3 + D-Glutamate in the cytosol. D-Glutamine amidohydrolase (EC 3.5.1.2, 3.5.1.35, 3.5.1.38), encoded by bcad:DBX24_08415.